Cysteine biosynthesis in Trichormus variabilis ATCC 29413

Genome GCF_000204075.1 (Cyanobacteriota); 5 of 8 orthologous groups present.

- MET3, Sulfate adenylyltransferase small subunit (COG2046; EC 2.7.7.4): AVA_RS12060 (WP_011319166.1, 392 aa)
  sulfate + ATP + H(+) = adenosine 5'-phosphosulfate + diphosphate
- CysH, Phosphoadenylyl sulfate (PAPS) reductase (COG0175; EC 1.8.4.8): AVA_RS11165 (WP_011318994.1, 566 aa), AVA_RS16855 (WP_011320054.1, 241 aa), AVA_RS27560 (WP_041457323.1, 268 aa)
  [thioredoxin]-disulfide + sulfite + adenosine 3',5'-bisphosphate + 2 H(+) = [thioredoxin]-dithiol + 3'-phosphoadenylyl sulfate
- CysI, Sulfite reductase beta subunit (hemoprotein) (COG0155; EC 1.8.1.2): AVA_RS14515 (WP_011319617.1, 732 aa), AVA_RS23050 (WP_011321208.1, 536 aa), AVA_RS25600 (WP_011321693.1, 650 aa)
  hydrogen sulfide + 3 NADP(+) + 3 H2O = sulfite + 3 NADPH + 4 H(+)
- CysE, Serine acetyltransferase (COG1045; EC 2.3.1.30): AVA_RS08450 (WP_011318481.1, 253 aa), AVA_RS20040 (WP_011320646.1, 250 aa), AVA_RS22700 (WP_011321141.1, 248 aa), AVA_RS25465 (WP_011321667.1, 239 aa)
  L-serine + acetyl-CoA = O-acetyl-L-serine + CoA
- CysK, Cysteine synthase (COG0031; EC 2.5.1.47): AVA_RS02290 (WP_011317335.1, 319 aa), AVA_RS06815 (WP_011318176.1, 324 aa), AVA_RS12695 (WP_011319281.1, 320 aa), AVA_RS21065 (WP_011320838.1, 461 aa), AVA_RS25475 (WP_011321669.1, 320 aa)
  O-acetyl-L-serine + hydrogen sulfide = L-cysteine + acetate
Not found in this genome: CysN (COG2895), CysC (COG0529), CysJ (COG0369)
